Organism: Zoysia japonica ssp. nagirizaki
Source: MapMan bin assignment (PLAZA 5.0)

Genes assigned to this bin (1):
- Zjn_sc00040.1.g02790.1.sm.mkhc

MapMan bin: Cytoskeleton organisation > microtubular network > alpha-beta-Tubulin heterodimer > component beta-Tubulin
Identifier: 20.1.1.2
Parent bin: Cytoskeleton organisation > microtubular network > alpha-beta-Tubulin heterodimer
